A KEGG organism pathway
Organism: Balearica regulorum gibbericeps (East African grey crowned-crane) (Eukaryotes > Animals > Birds > other Neoaves)
Derived from the reference map by orthology, which does not show that the pathway is active here.
Only part of this genome's gene assignments is listed here.

## Reaction sequence 1
1. Pregnenolone => 17alpha-Hydroxypregnenolone. Pregnenolone + [Reduced NADPH---hemoprotein reductase] + Oxygen <=> 17alpha-Hydroxypregnenolone + [Oxidized NADPH---hemoprotein reductase] + H2O (R03783, EC 1.14.14.19). Catalysed by steroid 17alpha-monooxygenase / 17alpha-hydroxyprogesterone deacetylase: CYP17A1 (104634307).
2. 17alpha-Hydroxypregnenolone => Dehydroepiandrosterone. 17alpha-Hydroxypregnenolone + [Reduced NADPH---hemoprotein reductase] + Oxygen <=> Dehydroepiandrosterone + Acetate + [Oxidized NADPH---hemoprotein reductase] + H2O (R08517, EC 1.14.14.32). Catalysed by steroid 17alpha-monooxygenase / 17alpha-hydroxyprogesterone deacetylase: CYP17A1.
3. Dehydroepiandrosterone => Androstenedione. Dehydroepiandrosterone + NAD+ <=> Androstenedione + NADH + H+ (R01837, EC 1.1.1.145, 5.3.3.1). Catalysed by 3beta-hydroxy-Delta5-steroid dehydrogenase / steroid Delta-isomerase: 104641481.
4. Androstenedione => 19-Hydroxyandrost-4-ene-3,17-dione. Androstenedione + [Reduced NADPH---hemoprotein reductase] + Oxygen <=> 19-Hydroxyandrost-4-ene-3,17-dione + [Oxidized NADPH---hemoprotein reductase] + H2O (R01840, EC 1.14.14.14). Catalysed by aromatase: CYP19A1 (104630739).
5. 19-Hydroxyandrost-4-ene-3,17-dione => 19-Oxoandrost-4-ene-3,17-dione. 19-Hydroxyandrost-4-ene-3,17-dione + [Reduced NADPH---hemoprotein reductase] + Oxygen <=> 19-Oxoandrost-4-ene-3,17-dione + [Oxidized NADPH---hemoprotein reductase] + 2 H2O (R04759, EC 1.14.14.14). Catalysed by aromatase: CYP19A1.
6. 19-Oxoandrost-4-ene-3,17-dione => Estrone. 19-Oxoandrost-4-ene-3,17-dione + Oxygen + [Reduced NADPH---hemoprotein reductase] <=> Estrone + Formate + [Oxidized NADPH---hemoprotein reductase] + H2O (R02351, EC 1.14.14.14). Catalysed by aromatase: CYP19A1.

## Reaction sequence 2
1. Pregnenolone => 17alpha-Hydroxypregnenolone. Reaction R03783 (CYP17A1), as in step 1 of reaction sequence 1.
2. 17alpha-Hydroxypregnenolone => Dehydroepiandrosterone. Reaction R08517 (CYP17A1), as in step 2 of reaction sequence 1.
3. Dehydroepiandrosterone => Androstenedione. Reaction R01837 (104641481), as in step 3 of reaction sequence 1.
4. Androstenedione <=> Testosterone. Testosterone + NAD+ <=> Androstenedione + NADH + H+ (R01836, EC 1.1.1.239). Catalysed by 17beta-estradiol 17-dehydrogenase / 3alpha(17beta)-hydroxysteroid dehydrogenase (NAD+): HSD17B2 (104639884).
5. Testosterone => Dihydrotestosterone. Dihydrotestosterone + NADP+ <=> Testosterone + NADPH + H+ (R02497, EC 1.3.1.22). Catalysed by 3-oxo-5-alpha-steroid 4-dehydrogenase 2: SRD5A2 (104630614).

## Reaction sequence 3 (genes listed for only part of it)
1. Progesterone => 17alpha-Hydroxyprogesterone. Progesterone + [Reduced NADPH---hemoprotein reductase] + Oxygen <=> 17alpha-Hydroxyprogesterone + [Oxidized NADPH---hemoprotein reductase] + H2O (R02211, EC 1.14.14.19). Catalysed by steroid 17alpha-monooxygenase / 17alpha-hydroxyprogesterone deacetylase: CYP17A1.
2. 17alpha-Hydroxyprogesterone => 11-Deoxycortisol. Reaction R03326.
3. 11-Deoxycortisol => Cortisol. Reaction R02843.
4. Cortisol => Cortisone. Cortisol + NADP+ <=> Cortisone + NADPH + H+ (R02836, EC 1.1.1.146). Catalysed by corticosteroid 11-beta-dehydrogenase isozyme 1: HSD11B1L (104630619), 104639109, 104643842.

## Further reactions
17alpha-Hydroxypregnenolone <=> 17alpha-Hydroxyprogesterone. 17alpha-Hydroxypregnenolone + NAD+ <=> 17alpha-Hydroxyprogesterone + NADH + H+ (R03327, EC 1.1.1.145, 5.3.3.1). Catalysed by 3beta-hydroxy-Delta5-steroid dehydrogenase / steroid Delta-isomerase: 104641481.
5alpha-Pregnane-3alpha,17alpha-diol-20-one => Androsterone. 5alpha-Pregnane-3alpha,17alpha-diol-20-one + [Reduced NADPH---hemoprotein reductase] + Oxygen <=> Androsterone + Acetate + [Oxidized NADPH---hemoprotein reductase] + H2O (R13218, EC 1.14.14.32). Catalysed by steroid 17alpha-monooxygenase / 17alpha-hydroxyprogesterone deacetylase: CYP17A1.
Androstan-3alpha,17beta-diol <=> Dihydrotestosterone. Androstan-3alpha,17beta-diol + NAD+ <=> Dihydrotestosterone + NADH + H+ (R04330, EC 1.1.1.-). Catalysed by retinol dehydrogenase / 3alpha-hydroxysteroid dehydrogenase: DHRS9 (104632426).
Pregnenolone <=> Progesterone. Pregnenolone + NAD+ <=> Progesterone + NADH + H+ (R02216, EC 1.1.1.145, 5.3.3.1). Catalysed by 3beta-hydroxy-Delta5-steroid dehydrogenase / steroid Delta-isomerase: 104641481.
21-Hydroxypregnenolone => 11-Deoxycorticosterone. 21-Hydroxypregnenolone + NAD+ <=> 11-Deoxycorticosterone + NADH + H+ (R04163, EC 1.1.1.145, 5.3.3.1). Catalysed by 3beta-hydroxy-Delta5-steroid dehydrogenase / steroid Delta-isomerase: 104641481.
11-Deoxycorticosterone => 5alpha-Dihydrodeoxycorticosterone. 11-Deoxycorticosterone + NADPH + H+ <=> 5alpha-Dihydrodeoxycorticosterone + NADP+ (R08954, EC 1.3.1.22). Catalysed by 3-oxo-5-alpha-steroid 4-dehydrogenase 2: SRD5A2.
Pregnenolone => 7alpha-Hydroxypregnenolone. Pregnenolone + NADPH + H+ + Oxygen <=> 7alpha-Hydroxypregnenolone + NADP+ + H2O (R08943, EC 1.14.14.29). Catalysed by 25/26-hydroxycholesterol 7alpha-hydroxylase: CYP7B1 (104633487).
Pregnenolone => 3beta-Hydroxypregn-5-en-20-one sulfate. Pregnenolone + 3'-Phosphoadenylyl sulfate <=> 3beta-Hydroxypregn-5-en-20-one sulfate + Adenosine 3',5'-bisphosphate (R08978, EC 2.8.2.2). Catalysed by alcohol sulfotransferase: SULT2B1 (104634045).
17alpha,21-Dihydroxypregnenolone => 11-Deoxycortisol. 11-Deoxycortisol + H+ + NADH <=> 17alpha,21-Dihydroxypregnenolone + NAD+ (R04849, EC 1.1.1.145, 5.3.3.1). Catalysed by 3beta-hydroxy-Delta5-steroid dehydrogenase / steroid Delta-isomerase: 104641481.
11beta,17alpha,21-Trihydroxypregnenolone => Cortisol. Cortisol + H+ + NADH <=> 11beta,17alpha,21-Trihydroxypregnenolone + NAD+ (R02840, EC 1.1.1.145, 5.3.3.1). Catalysed by 3beta-hydroxy-Delta5-steroid dehydrogenase / steroid Delta-isomerase: 104641481.
Cortisol => Dihydrocortisol. Dihydrocortisol + NADP+ <=> Cortisol + NADPH + H+ (R02841, EC 1.3.1.3). Catalysed by 3-oxo-5-beta-steroid 4-dehydrogenase: AKR1D1 (104636463).
11beta-Hydroxyandrost-4-ene-3,17-dione => Adrenosterone. 11beta-Hydroxyandrost-4-ene-3,17-dione + NADP+ <=> Adrenosterone + NADPH + H+ (R04758, EC 1.1.1.146). Catalysed by corticosteroid 11-beta-dehydrogenase isozyme 1: HSD11B1L, 104639109, 104643842.
11beta-Hydroxyandrost-4-ene-3,17-dione => 11beta,17beta-Dihydroxy-4-androsten-3-one. 11beta,17beta-Dihydroxy-4-androsten-3-one + NAD+ <=> 11beta-Hydroxyandrost-4-ene-3,17-dione + NADH + H+ (R08945, EC 1.1.1.62). Catalysed by 17beta-estradiol 17-dehydrogenase / very-long-chain 3-oxoacyl-CoA reductase: HSD17B12 (104636260); 17beta-estradiol 17-dehydrogenase / 3alpha(17beta)-hydroxysteroid dehydrogenase (NAD+): HSD17B2; 17beta-estradiol 17-dehydrogenase / 3beta-hydroxysteroid 3-dehydrogenase: HSD17B7 (104629966).
11beta-Hydroxyandrost-4-ene-3,17-dione => 11beta,17beta-Dihydroxy-4-androsten-3-one. 11beta,17beta-Dihydroxy-4-androsten-3-one + NADP+ <=> 11beta-Hydroxyandrost-4-ene-3,17-dione + NADPH + H+ (R08980, EC 1.1.1.62). Catalysed by 17beta-estradiol 17-dehydrogenase / very-long-chain 3-oxoacyl-CoA reductase: HSD17B12; 17beta-estradiol 17-dehydrogenase / 3alpha(17beta)-hydroxysteroid dehydrogenase (NAD+): HSD17B2; 17beta-estradiol 17-dehydrogenase / 3beta-hydroxysteroid 3-dehydrogenase: HSD17B7.
21-Deoxycortisol => 11beta-Hydroxyandrost-4-ene-3,17-dione. 21-Deoxycortisol + [Reduced NADPH---hemoprotein reductase] + Oxygen <=> 11beta-Hydroxyandrost-4-ene-3,17-dione + Acetate + [Oxidized NADPH---hemoprotein reductase] + H2O (R13460, EC 1.14.14.32). Catalysed by steroid 17alpha-monooxygenase / 17alpha-hydroxyprogesterone deacetylase: CYP17A1.
17alpha-Hydroxyprogesterone => Androstenedione. 17alpha-Hydroxyprogesterone + [Reduced NADPH---hemoprotein reductase] + Oxygen <=> Androstenedione + Acetate + [Oxidized NADPH---hemoprotein reductase] + H2O (R08518, EC 1.14.14.32). Catalysed by steroid 17alpha-monooxygenase / 17alpha-hydroxyprogesterone deacetylase: CYP17A1.
Androstenedione => 5beta-Androstane-3,17-dione. 5beta-Androstane-3,17-dione + NADP+ <=> H+ + NADPH + Androstenedione (R01835, EC 1.3.1.3). Catalysed by 3-oxo-5-beta-steroid 4-dehydrogenase: AKR1D1.
Etiocholanolone => Etiocholan-3alpha-ol-17-one 3-glucuronide. Etiocholanolone + UDP-glucuronate <=> Etiocholan-3alpha-ol-17-one 3-glucuronide + UDP (R04352, EC 2.4.1.17). Catalysed by glucuronosyltransferase: 104631863, UGT2A2 (104635119), 104637473, 104637474.
Androstenedione => 5alpha-Androstane-3,17-dione. 5alpha-Androstane-3,17-dione + NADP+ <=> Androstenedione + NADPH + H+ (R10242, EC 1.3.1.22). Catalysed by 3-oxo-5-alpha-steroid 4-dehydrogenase 2: SRD5A2.
5alpha-Androstane-3,17-dione => Androsterone. Androsterone + NAD+ <=> 5alpha-Androstane-3,17-dione + NADH + H+ (R02476, EC 1.1.1.-). Catalysed by retinol dehydrogenase / 3alpha-hydroxysteroid dehydrogenase: DHRS9.
Androsterone => Androsterone glucuronide. Androsterone + UDP-glucuronate <=> Androsterone glucuronide + UDP (R02478, EC 2.4.1.17). Catalysed by glucuronosyltransferase: 104631863, UGT2A2, 104637473, 104637474.
Cholesterol => Cholesterol sulfate. Cholesterol + 3'-Phosphoadenylyl sulfate <=> Cholesterol sulfate + Adenosine 3',5'-bisphosphate (R08977, EC 2.8.2.2). Catalysed by alcohol sulfotransferase: SULT2B1.
20alpha-Hydroxycholesterol => 17alpha,20alpha-Dihydroxycholesterol. 20alpha-Hydroxycholesterol + [Reduced NADPH---hemoprotein reductase] + Oxygen <=> 17alpha,20alpha-Dihydroxycholesterol + [Oxidized NADPH---hemoprotein reductase] + H2O (R04853, EC 1.14.14.19). Catalysed by steroid 17alpha-monooxygenase / 17alpha-hydroxyprogesterone deacetylase: CYP17A1.
Progesterone => 5alpha-Pregnane-3,20-dione. 5alpha-Pregnane-3,20-dione + NADP+ <=> Progesterone + NADPH + H+ (R02208, EC 1.3.1.22). Catalysed by 3-oxo-5-alpha-steroid 4-dehydrogenase 2: SRD5A2.
Allopregnanolone => 5alpha-Pregnane-3alpha,17alpha-diol-20-one. Allopregnanolone + [Reduced NADPH---hemoprotein reductase] + Oxygen <=> 5alpha-Pregnane-3alpha,17alpha-diol-20-one + [Oxidized NADPH---hemoprotein reductase] + H2O (R13213, EC 1.14.14.19). Catalysed by steroid 17alpha-monooxygenase / 17alpha-hydroxyprogesterone deacetylase: CYP17A1.
5alpha-Pregnane-3,20-dione => 5alpha-Pregnan-17alpha-ol-3,20-dione. 5alpha-Pregnane-3,20-dione + [Reduced NADPH---hemoprotein reductase] + Oxygen <=> 5alpha-Pregnan-17alpha-ol-3,20-dione + [Oxidized NADPH---hemoprotein reductase] + H2O (R13212, EC 1.14.14.19). Catalysed by steroid 17alpha-monooxygenase / 17alpha-hydroxyprogesterone deacetylase: CYP17A1.
Progesterone <=> 5beta-Pregnane-3,20-dione. 5beta-Pregnane-3,20-dione + Acceptor <=> Progesterone + Reduced acceptor (R02215, EC 1.3.99.6). Catalysed by 3-oxo-5-beta-steroid 4-dehydrogenase: AKR1D1.
Corticosterone => 11-Dehydrocorticosterone. Corticosterone + NADP+ <=> 11-Dehydrocorticosterone + NADPH + H+ (R03848, EC 1.1.1.146). Catalysed by corticosteroid 11-beta-dehydrogenase isozyme 1: HSD11B1L, 104639109, 104643842.
11beta-Hydroxyprogesterone => 21-Deoxycortisol. 21-Deoxycortisol + [Oxidized NADPH---hemoprotein reductase] + H2O <=> 11beta-Hydroxyprogesterone + [Reduced NADPH---hemoprotein reductase] + Oxygen (R04852, EC 1.14.14.19). Catalysed by steroid 17alpha-monooxygenase / 17alpha-hydroxyprogesterone deacetylase: CYP17A1.
Progesterone => 5beta-Pregnane-3,20-dione. Progesterone + NADPH + H+ <=> 5beta-Pregnane-3,20-dione + NADP+ (R02219, EC 1.3.1.3). Catalysed by 3-oxo-5-beta-steroid 4-dehydrogenase: AKR1D1.
Dehydroepiandrosterone => Dehydroepiandrosterone sulfate. 3'-Phosphoadenylyl sulfate + Dehydroepiandrosterone <=> Adenosine 3',5'-bisphosphate + Dehydroepiandrosterone sulfate (R03405, EC 2.8.2.2). Catalysed by alcohol sulfotransferase: SULT2B1.
Androstenediol => Testosterone. Testosterone + H+ + NADH <=> Androstenediol + NAD+ (R02499, EC 1.1.1.145, 5.3.3.1). Catalysed by 3beta-hydroxy-Delta5-steroid dehydrogenase / steroid Delta-isomerase: 104641481.
Testosterone => 5beta-Dihydrotestosterone. 5beta-Dihydrotestosterone + NADP+ <=> Testosterone + NADPH + H+ (R02498, EC 1.3.1.3). Catalysed by 3-oxo-5-beta-steroid 4-dehydrogenase: AKR1D1.
Testosterone => 19-Hydroxytestosterone. Testosterone + [Reduced NADPH---hemoprotein reductase] + Oxygen <=> 19-Hydroxytestosterone + [Oxidized NADPH---hemoprotein reductase] + H2O (R02501, EC 1.14.14.14). Catalysed by aromatase: CYP19A1.
19-Hydroxytestosterone => 19-Oxotestosterone. 19-Hydroxytestosterone + [Reduced NADPH---hemoprotein reductase] + Oxygen <=> 19-Oxotestosterone + [Oxidized NADPH---hemoprotein reductase] + 2 H2O (R04761, EC 1.14.14.14). Catalysed by aromatase: CYP19A1.
19-Oxotestosterone => Estradiol-17beta. 19-Oxotestosterone + Oxygen + [Reduced NADPH---hemoprotein reductase] <=> Estradiol-17beta + Formate + [Oxidized NADPH---hemoprotein reductase] + H2O (R03087, EC 1.14.14.14). Catalysed by aromatase: CYP19A1.
Estradiol-17beta <=> Estrone. Estradiol-17beta + NAD+ <=> Estrone + NADH + H+ (R02352, EC 1.1.1.62). Catalysed by 17beta-estradiol 17-dehydrogenase / very-long-chain 3-oxoacyl-CoA reductase: HSD17B12; 17beta-estradiol 17-dehydrogenase / 3alpha(17beta)-hydroxysteroid dehydrogenase (NAD+): HSD17B2; 17beta-estradiol 17-dehydrogenase / 3beta-hydroxysteroid 3-dehydrogenase: HSD17B7.
2-Hydroxyestrone => 2-Methoxyestrone. 2-Hydroxyestrone + S-Adenosyl-L-methionine <=> 2-Methoxyestrone + S-Adenosyl-L-homocysteine (R04762, EC 2.1.1.6). Catalysed by catechol O-methyltransferase: COMT (104634149).
2-Methoxyestrone => 2-Methoxyestrone 3-glucuronide. 2-Methoxyestrone + UDP-glucuronate <=> 2-Methoxyestrone 3-glucuronide + UDP (R04353, EC 2.4.1.17). Catalysed by glucuronosyltransferase: 104631863, UGT2A2, 104637473, 104637474.
Estrone => 16alpha-Hydroxyestrone. Estrone + H+ + Oxygen + NADPH <=> 16alpha-Hydroxyestrone + NADP+ + H2O (R02356, EC 1.14.14.1). Catalysed by cytochrome P450 family 3 subfamily A: 104640169, 104640176.
Estrone => Estrone glucuronide. Estrone + UDP-glucuronate <=> Estrone glucuronide + UDP (R02358, EC 2.4.1.17). Catalysed by glucuronosyltransferase: 104631863, UGT2A2, 104637473, 104637474.
Estradiol-17beta <=> Estrone. Estradiol-17beta + NADP+ <=> Estrone + NADPH + H+ (R02353, EC 1.1.1.62). Catalysed by 17beta-estradiol 17-dehydrogenase / very-long-chain 3-oxoacyl-CoA reductase: HSD17B12; 17beta-estradiol 17-dehydrogenase / 3alpha(17beta)-hydroxysteroid dehydrogenase (NAD+): HSD17B2; 17beta-estradiol 17-dehydrogenase / 3beta-hydroxysteroid 3-dehydrogenase: HSD17B7.
2-Hydroxyestradiol => 2-Methoxy-17beta-estradiol. 2-Hydroxyestradiol + S-Adenosyl-L-methionine <=> 2-Methoxy-17beta-estradiol + S-Adenosyl-L-homocysteine (R04764, EC 2.1.1.6). Catalysed by catechol O-methyltransferase: COMT.
2-Methoxy-17beta-estradiol => 2-Methoxy-estradiol-17beta 3-glucuronide. 2-Methoxy-17beta-estradiol + UDP-glucuronate <=> 2-Methoxy-estradiol-17beta 3-glucuronide + UDP (R04354, EC 2.4.1.17). Catalysed by glucuronosyltransferase: 104631863, UGT2A2, 104637473, 104637474.
Estriol <=> 16alpha-Hydroxyestrone. Estriol + NAD+ <=> 16alpha-Hydroxyestrone + NADH + H+ (R04681, EC 1.1.1.62). Catalysed by 17beta-estradiol 17-dehydrogenase / very-long-chain 3-oxoacyl-CoA reductase: HSD17B12; 17beta-estradiol 17-dehydrogenase / 3alpha(17beta)-hydroxysteroid dehydrogenase (NAD+): HSD17B2; 17beta-estradiol 17-dehydrogenase / 3beta-hydroxysteroid 3-dehydrogenase: HSD17B7.
Estriol <=> 16alpha-Hydroxyestrone. Estriol + NADP+ <=> 16alpha-Hydroxyestrone + NADPH + H+ (R04682, EC 1.1.1.62). Catalysed by 17beta-estradiol 17-dehydrogenase / very-long-chain 3-oxoacyl-CoA reductase: HSD17B12; 17beta-estradiol 17-dehydrogenase / 3alpha(17beta)-hydroxysteroid dehydrogenase (NAD+): HSD17B2; 17beta-estradiol 17-dehydrogenase / 3beta-hydroxysteroid 3-dehydrogenase: HSD17B7.
Estriol => 16-Glucuronide-estriol. UDP-glucuronate + Estriol <=> UDP + 16-Glucuronide-estriol (R04683, EC 2.4.1.17). Catalysed by glucuronosyltransferase: 104631863, UGT2A2, 104637473, 104637474.
Estradiol-17beta => Estradiol-17beta 3-glucuronide. Estradiol-17beta + UDP-glucuronate <=> Estradiol-17beta 3-glucuronide + UDP (R03091, EC 2.4.1.17). Catalysed by glucuronosyltransferase: 104631863, UGT2A2, 104637473, 104637474.
Testosterone => Testosterone glucuronide. Testosterone + UDP-glucuronate <=> Testosterone glucuronide + UDP (R02502, EC 2.4.1.17). Catalysed by glucuronosyltransferase: 104631863, UGT2A2, 104637473, 104637474.
Dehydroepiandrosterone <=> 16alpha-Hydroxydehydroepiandrosterone. Dehydroepiandrosterone + H+ + Oxygen + NADPH <=> 16alpha-Hydroxydehydroepiandrosterone + NADP+ + H2O (R03408, EC 1.14.14.1). Catalysed by cytochrome P450 family 2 subfamily C: 104630155, 104637583; cytochrome P450 family 2 subfamily D: CYP2D6 (104634153); cytochrome P450 family 3 subfamily A: 104640169, 104640176.
16alpha-Hydroxydehydroepiandrosterone => 16alpha-Hydroxyandrost-4-ene-3,17-dione. 16alpha-Hydroxyandrost-4-ene-3,17-dione + H+ + NADH <=> 16alpha-Hydroxydehydroepiandrosterone + NAD+ (R04678, EC 1.1.1.145, 5.3.3.1). Catalysed by 3beta-hydroxy-Delta5-steroid dehydrogenase / steroid Delta-isomerase: 104641481.
Dehydroepiandrosterone => 7alpha-Hydroxydehydroepiandrosterone. Dehydroepiandrosterone + Oxygen + [Reduced NADPH---hemoprotein reductase] <=> 7alpha-Hydroxydehydroepiandrosterone + [Oxidized NADPH---hemoprotein reductase] + H2O (R08961, EC 1.14.14.23). Catalysed by cholesterol 7alpha-monooxygenase: CYP7A1 (104641039).
Aldosterone => 11beta,21-Dihydroxy-3,20-oxo-5beta-pregnan-18-al. 11beta,21-Dihydroxy-3,20-oxo-5beta-pregnan-18-al + NADP+ <=> Aldosterone + NADPH + H+ (R03713, EC 1.3.1.3). Catalysed by 3-oxo-5-beta-steroid 4-dehydrogenase: AKR1D1.
Cortisone => 17alpha,21-Dihydroxy-5beta-pregnane-3,11,20-trione. 17alpha,21-Dihydroxy-5beta-pregnane-3,11,20-trione + NADP+ <=> Cortisone + NADPH + H+ (R02893, EC 1.3.1.3). Catalysed by 3-oxo-5-beta-steroid 4-dehydrogenase: AKR1D1.
Tetrahydrocorticosterone => 3alpha,21-Dihydroxy-5beta-pregnane-11,20-dione. Tetrahydrocorticosterone + NADP+ <=> 3alpha,21-Dihydroxy-5beta-pregnane-11,20-dione + NADPH + H+ (R04840, EC 1.1.1.146). Catalysed by corticosteroid 11-beta-dehydrogenase isozyme 1: HSD11B1L, 104639109, 104643842.

## Other genes on the map
DHRS11 (104639096): dehydrogenase/reductase SDR family member 11 [K22970; EC 1.1.1.62, 1.1.1.270]

This pathway is Steroid hormone biosynthesis - Balearica regulorum gibbericeps (East African grey crowned-crane).
KEGG pathway breg00140
Class: Metabolism > Lipid metabolism

## Modules complete in this genome
C19/C18-Steroid hormone biosynthesis, pregnenolone => androstenedione => estrone (M00110)
C19-Steroid hormone biosynthesis, pregnenolone => testosterone => dihydrotestosterone (M00976)
